Trichuris-muris-Bay-2023-iTMU798 (StochasticBiology/MROs): Alanine, aspartate and glutamate metabolism
Organism: Trichuris muris
5 reactions and 5 genes.
The model file names no subsystems; reactions are grouped by the subsystem or pathway that their identifiers have in BiGG, VMH, KEGG or MetaCyc, so a group may be only a fragment of its pathway.

1. RHEA:13217, EC 1.2.1.16, 1.2.1.24
   H2O + NAD(+) + succinate semialdehyde -> succinate + NADH + 2 H(+)  (mitochondria)
   Genes: TMUE_3000012793 or TMUE_0000000186
   Rhea 13217; KEGG R00713; MetaNetX MNXR104540

2. RHEA:24248, EC 2.6.1.44
   glyoxylate + L-alanine <-> pyruvate + glycine  (mitochondria)
   Genes: TMUE_3000011199
   Rhea 24248; KEGG R00369; MetaNetX MNXR95618

3. RHEA:24248, EC 2.6.1.44
   glyoxylate + L-alanine <-> pyruvate + glycine  (cytosol)
   Genes: TMUE_3000011199
   Rhea 24248; KEGG R00369; MetaNetX MNXR95618

4. RHEA:32963, EC 3.5.1.3, 3.5.1.111
   H2O + 2-oxoglutaramate <-> NH4(+) + 2-oxoglutarate  (cytosol)
   Genes: TMUE_1000004234
   Rhea 32963; KEGG R00269

5. RHEA:13753, EC 1.4.1.14
   NADH + L-glutamine + H(+) + 2-oxoglutarate -> NAD(+) + 2 L-glutamate  (cytosol)
   Genes: TMUE_2000010517
   Rhea 13753; KEGG R00093; MetaNetX MNXR100289

Genes: TMUE_3000012793, TMUE_0000000186, TMUE_3000011199, TMUE_2000010517, TMUE_1000004234